One subsystem of EMBL GEMs Mangrovimonas yunxiaonensis LY01, a genome-scale metabolic model of Mangrovimonas yunxiaonensis LY01: 3 reactions and 5 genes.
The model file names no subsystems; reactions are grouped by the subsystem or pathway that their identifiers have in BiGG, VMH, KEGG or MetaCyc, so a group may be only a fragment of its pathway.

1. Glycolate oxidase, EC 1.1.3.15
   Glycolate + O2 → Glyoxylate + Hydrogen peroxide  (cytosol)
   Genes: WP_036119067.1 or WP_036119071.1

2. Glyoxylate oxidase
   Glyoxylate + H2O + Nicotinamide adenine dinucleotide → 2 H+ + Nicotinamide adenine dinucleotide - reduced + Oxalate  (cytosol)
   Genes: WP_036122813.1 or WP_051880961.1

3. Glycine oxidase, EC 1.4.3.19, 1.4.3.3
   Glycine + H2O + O2 → Glyoxylate + Hydrogen peroxide + Ammonium  (cytosol)
   Genes: WP_036118815.1

Genes: WP_036122813.1, WP_051880961.1, WP_036119067.1, WP_036119071.1, WP_036118815.1

Subsystem: Glyoxylate and dicarboxylate metabolism